EMBL GEMs Pseudophaeobacter leonis 306: Threonine and Lysine Metabolism
Organism: Pseudophaeobacter leonis 306
13 reactions and 12 genes.
The model file names no subsystems; reactions are grouped by the subsystem or pathway that their identifiers have in BiGG, VMH, KEGG or MetaCyc, so a group may be only a fragment of its pathway.

1. Aspartate kinase (ASPK), EC 2.7.2.4
   L-Aspartate + ATP <=> 4-Phospho-L-aspartate + ADP  (cytosol)
   Genes: WP_083100750.1

2. Aspartate-semialdehyde dehydrogenase (ASAD), EC 1.2.1.11
   L-Aspartate 4-semialdehyde + NADP+ + Phosphate <=> 4-Phospho-L-aspartate + H+ + NADPH  (cytosol)
   Genes: WP_083099401.1

3. L-allo-threonine dehydrogenase (ATHRDHr), EC 1.1.1.381
   L-Allo-threonine + NADP+ <=> L-2-Amino-3-oxobutanoate + H+ + NADPH  (cytosol)
   Genes: WP_083100084.1

4. Homoserine dehydrogenase (NADPH) (HSDy), EC 1.1.1.3
   L-Homoserine + NADP+ <=> L-Aspartate 4-semialdehyde + H+ + NADPH  (cytosol)

5. Dihydrodipicolinate synthase (DHDPS)
   L-Aspartate 4-semialdehyde + Pyruvate => 2,3-Dihydrodipicolinate + H+ + 2 H2O  (cytosol)
   Genes: WP_083100037.1

6. Dihydrodipicolinate reductase (NADPH) (DHDPRy), EC 1.3.1.26
   2,3-Dihydrodipicolinate + H+ + NADPH => NADP+ + 2,3,4,5-Tetrahydrodipicolinate  (cytosol)
   Genes: WP_083095838.1

7. Tetrahydrodipicolinate succinylase (THDPS), EC 2.3.1.117
   H2O + Succinyl-CoA + 2,3,4,5-Tetrahydrodipicolinate => CoA + N-Succinyl-2-L-amino-6-oxoheptanedioate  (cytosol)
   Genes: WP_083100630.1

8. Succinyldiaminopimelate transaminase (SDPTA), EC 2.6.1.17
   2-Oxoglutarate + N-Succinyl-LL-2,6-diaminoheptanedioate <=> L-Glutamate + N-Succinyl-2-L-amino-6-oxoheptanedioate  (cytosol)
   Genes: WP_083095776.1 or WP_083098009.1

9. Homoserine kinase (HSK), EC 2.7.1.39
   ATP + L-Homoserine => ADP + H+ + O-Phospho-L-homoserine  (cytosol)

10. Threonine synthase (THRS), EC 4.2.3.1
   H2O + O-Phospho-L-homoserine => Phosphate + L-Threonine  (cytosol)
   Genes: WP_083100496.1 or WP_083100903.1

11. Succinyl-diaminopimelate desuccinylase (SDPDS), EC 3.5.1.18
   H2O + N-Succinyl-LL-2,6-diaminoheptanedioate => LL-2,6-Diaminoheptanedioate + Succinate  (cytosol)

12. Diaminopimelate epimerase (DAPE), EC 5.1.1.7
   LL-2,6-Diaminoheptanedioate <=> Meso-2,6-Diaminoheptanedioate  (cytosol)
   Genes: WP_083095853.1

13. Diaminopimelate decarboxylase (DAPDC), EC 4.1.1.20
   Meso-2,6-Diaminoheptanedioate + H+ => CO2 + L-Lysine  (cytosol)
   Genes: WP_083096102.1